# Folate biosynthesis - Candidatus Methanoplasma termitum
KEGG pathway mear00790
Organism: Candidatus Methanoplasma termitum (Prokaryotes > Archaea > Thermoplasmatota > Methanoplasma)
Genes are placed on KEGG's reference pathway by orthology. The organism may not use every step.
Class: Metabolism > Metabolism of cofactors and vitamins

Reactions:
  7,8-Dihydroneopterin => 6-(Hydroxymethyl)-7,8-dihydropterin. 7,8-Dihydroneopterin <=> Glycolaldehyde + 6-(Hydroxymethyl)-7,8-dihydropterin (R03504, EC 4.1.2.25). Catalysed by dihydroneopterin aldolase: mptD (Mpt1_c06920).
  6-(Hydroxymethyl)-7,8-dihydropterin => 6-Hydroxymethyl-7,8-dihydropterin diphosphate. ATP + 6-(Hydroxymethyl)-7,8-dihydropterin <=> AMP + 6-Hydroxymethyl-7,8-dihydropterin diphosphate (R03503, EC 2.7.6.3). Catalysed by 2-amino-4-hydroxy-6-hydroxymethyldihydropteridine diphosphokinase: mptE (Mpt1_c04700).
  6-(Hydroxymethyl)-7,8-dihydropterin => Dihydropteroate. 6-(Hydroxymethyl)-7,8-dihydropterin + 4-Aminobenzoate <=> Dihydropteroate + H2O (R03066, EC 2.5.1.15). Catalysed by dihydropteroate synthase: Mpt1_c00320.
  6-Hydroxymethyl-7,8-dihydropterin diphosphate => Dihydropteroate. 6-Hydroxymethyl-7,8-dihydropterin diphosphate + 4-Aminobenzoate <=> Diphosphate + Dihydropteroate (R03067, EC 2.5.1.15). Catalysed by dihydropteroate synthase: Mpt1_c00320.
  Dihydropteroate => Dihydrofolate. ATP + Dihydropteroate + L-Glutamate <=> ADP + Orthophosphate + Dihydrofolate (R02237, EC 6.3.2.12, 6.3.2.17). Catalysed by dihydrofolate synthase / folylpolyglutamate synthase: murE (Mpt1_c04000).
  7,8-Dihydroneopterin 3'-triphosphate => 6-Carboxy-5,6,7,8-tetrahydropterin. 7,8-Dihydroneopterin 3'-triphosphate + H2O <=> 6-Carboxy-5,6,7,8-tetrahydropterin + Acetaldehyde + Triphosphate (R09959, EC 4.1.2.50). Catalysed by 6-pyruvoyltetrahydropterin/6-carboxytetrahydropterin synthase: Mpt1_c01770.
  6-Carboxy-5,6,7,8-tetrahydropterin => 7-Carboxy-7-carbaguanine. 6-Carboxy-5,6,7,8-tetrahydropterin <=> 7-Carboxy-7-carbaguanine + Ammonia (R10002, EC 4.3.99.3). Catalysed by 7-carboxy-7-deazaguanine synthase: queE1 (Mpt1_c01790).
  7-Carboxy-7-carbaguanine => 7-Cyano-7-carbaguanine. 2 ATP + Ammonia + 7-Carboxy-7-carbaguanine <=> 2 AMP + 2 Diphosphate + 7-Cyano-7-carbaguanine (R09978, EC 6.3.4.20). Catalysed by 7-cyano-7-deazaguanine synthase: queC (Mpt1_c01780).
  7,8-Dihydroneopterin 3'-triphosphate => 6-Pyruvoyltetrahydropterin. 7,8-Dihydroneopterin 3'-triphosphate <=> 6-Pyruvoyltetrahydropterin + Triphosphate (R04286, EC 4.2.3.12). Catalysed by 6-pyruvoyltetrahydropterin/6-carboxytetrahydropterin synthase: Mpt1_c01770.
  GTP => 7,8-Dihydroneopterin 2',3'-cyclic phosphate. GTP + H2O <=> 7,8-Dihydroneopterin 2',3'-cyclic phosphate + Formate + Diphosphate (R10348, EC 3.5.4.39). Catalysed by GTP cyclohydrolase IV: mptA (Mpt1_c09750).
  4-(beta-D-Ribofuranosyl)aniline 5'-phosphate + 6-Hydroxymethyl-7,8-dihydropterin diphosphate => N-[(7,8-Dihydropterin-6-yl)methyl]-4-(beta-D-ribofuranosyl)aniline 5'-phosphate. 6-Hydroxymethyl-7,8-dihydropterin diphosphate + 4-(beta-D-Ribofuranosyl)aniline 5'-phosphate <=> N-[(7,8-Dihydropterin-6-yl)methyl]-4-(beta-D-ribofuranosyl)aniline 5'-phosphate + Diphosphate (R10339, EC 2.5.1.105). Catalysed by 7,8-dihydropterin-6-yl-methyl-4-(beta-D-ribofuranosyl)aminobenzene 5'-phosphate synthase: Mpt1_c14470.
  Tetrahydrofolate <=> THF-L-glutamate. ATP + Tetrahydrofolate + L-Glutamate <=> ADP + Orthophosphate + THF-L-glutamate (R00942, EC 6.3.2.17). Catalysed by dihydrofolate synthase / folylpolyglutamate synthase: murE.
  THF-polyglutamate <=> THF-polyglutamate. ATP + THF-polyglutamate(n) + L-Glutamate <=> ADP + Orthophosphate + THF-polyglutamate(n+1) (R04241, EC 6.3.2.17). Catalysed by dihydrofolate synthase / folylpolyglutamate synthase: murE.
